A KEGG organism pathway
Organism: Camelus ferus (Wild Bactrian camel) (Eukaryotes > Animals > Mammals > Artiodactyla)
Genes are placed on KEGG's reference pathway by orthology. The organism may not use every step.

## Interactions and regulation (reference wiring, genes placed by orthology)
* Key: -> activation, -| inhibition, => induced expression, =| repressed expression, --- binding, -+- dissociation, ..> indirect effect, -/- lost interaction, ... state change.
* RAPGEF4/RAPGEF3 -> the complex of RAP1A/RAP1B + RASSF5
* the complex of RAP1A/RAP1B + RASSF5 -> the complex of ITGB1 + ITGA4; the complex of ITGAL + ITGB2; the complex of ITGAM + ITGB2
* the complex of ITGAL + ITGB2 -> VAV2/VAV1/VAV3
* the complex of ITGAL + ITGB2 ..> PTK2B
* VAV2/VAV1/VAV3 -> RHOA
* RHOA -> ROCK1/ROCK2
* ROCK1/ROCK2 -> MYL2 group (MYL2, MYL5, MYL7, MYL9, MYL10, MYL11, 102510666 [MYL12], 102511070 [MYL12])
* PTK2B ..> VAV2/VAV1/VAV3
* VAV2/VAV1/VAV3 -> RAC2; CDC42; RAC1
* JAM3 --- the complex of ITGB2 + ITGAM
* F11R --- the complex of ITGB2 + ITGAL
* VCAM1 --- the complex of ITGB1 + ITGA4; MSN/EZR
* VCAM1 ..> PIK3CD group (PIK3CD, PIK3CB, PIK3CA, PIK3R2, PIK3R1, 102505690 [PIK3R1_2_3])
* MSN/EZR ..> ACTB group (ACTB, ACTG1, 102509393 [ACTB_G1], 102516333 [ACTB_G1], 116660822 [ACTB_G1])
* PIK3CD group ..> RAC1
* RAC1 -> the complex of CYBB + 102509853 [CYBA] + NCF2 + NCF1 + NCF4
* MSN/EZR --- ICAM1
* ICAM1 --- the complex of ITGAL + ITGB2
* ICAM1 -> PLCG1/PLCG2
* ICAM1 ..> RHOA
* RHOA ..> PXN; BCAR1
* ROCK1/ROCK2 -> MYL2 group (phosphorylation)
* MYL2 group -> ACTB group
* ACTB group --- CTNNA2/CTNNA1/CTNNA3
* CTNNA2/CTNNA1/CTNNA3 --- CTNNB1
* THY1 --- the complex of ITGAM + ITGB2
* THY1 -| ARHGAP35/ARHGAP5
* ARHGAP35/ARHGAP5 -| RHOA
* CXCL12 --- CXCR4
* CXCR4 --- GNAI3/GNAI1/GNAI2
* CXCR4 ..> PTK2B
* GNAI3/GNAI1/GNAI2 -> PIK3CD group
* PIK3CD group -> ITK/TXK
* ITK/TXK -> VAV2/VAV1/VAV3
* JAM2 --- the complex of ITGB1 + ITGA4
* CD99L2/CD99 --- CD99L2/CD99
* PECAM1 --- CTNNB1
* PECAM1 -+- PECAM1
* PRKCA/PRKCB/PRKCG ..> PXN; BCAR1
* RAP1A/RAP1B -| RHOA; SIPA1
* RAP1A/RAP1B --- AFDN
* CLDN15 group (CLDN15, CLDN12, CLDN25, CLDN3, CLDN4, CLDN23, CLDN2, CLDN1, CLDN16, CLDN18, CLDN19, CLDN7, CLDN10, CLDN14, CLDN20, CLDN6, CLDN9, CLDN17, CLDN11, CLDN8, CLDN34, CLDN5, OCLN, ESAM, 102521584 [CLDN], 106730937 [CLDN], 116660018 [CLDN]) --- CLDN15 group
* CDH5 --- CTNND1; CTNNB1
* CDH5 -+- CDH5

## Genes
* PIK3CD (102518643): LOW QUALITY PROTEIN: phosphatidylinositol 4,5-bisphosphate 3-kinase catalytic subunit delta isoform [K00922; EC 2.7.1.153]
* PIK3CB (102519994): phosphatidylinositol 4,5-bisphosphate 3-kinase catalytic subunit beta isoform [K00922; EC 2.7.1.153]
* PIK3CA (102523502): phosphatidylinositol 4,5-bisphosphate 3-kinase catalytic subunit alpha isoform [K00922; EC 2.7.1.153]
* PLCG1 (102524452): 1-phosphatidylinositol 4,5-bisphosphate phosphodiesterase gamma-1 isoform X1 [K01116; EC 3.1.4.11]
* MMP2 (102521167): 72 kDa type IV collagenase isoform X1 [K01398; EC 3.4.24.24]
* MMP9 (102509767): matrix metalloproteinase-9 [K01403; EC 3.4.24.35]
* CTNNB1 (102508568): catenin beta-1 [K02105]
* 102505690: phosphoinositide-3-kinase regulatory subunit alpha/beta/delta [K02649]
* PIK3R2 (102513205): phosphatidylinositol 3-kinase regulatory subunit beta isoform X1 [K02649]
* PIK3R1 (102520923): phosphatidylinositol 3-kinase regulatory subunit alpha isoform X2 [K02649]
* PRKCA (102507832): protein kinase C alpha type isoform X1 [K02677; EC 2.7.11.13]
* CXCR4 (102513077): C-X-C chemokine receptor type 4 [K04189]
* RAPGEF4 (102519185): Rap guanine nucleotide exchange factor 4 [K04351]
* RAP1A (102516450): ras-related protein Rap-1A [K04353]
* RAC1 (102516893): ras-related C3 botulinum toxin substrate 1 isoform X1 [K04392]
* CDC42 (102514486): cell division control protein 42 homolog isoform X1 [K04393]
* MAPK14 (102511078): mitogen-activated protein kinase 14 isoform X1 [K04441; EC 2.7.11.24]
* MAPK13 (102511298): mitogen-activated protein kinase 13 isoform X1 [K04441; EC 2.7.11.24]
* MAPK12 (102516847): mitogen-activated protein kinase 12 isoform X1 [K04441; EC 2.7.11.24]
* MAPK11 (102519781): mitogen-activated protein kinase 11 [K04441; EC 2.7.11.24]
* RHOA (102507993): transforming protein RhoA [K04513]
* ROCK1 (102520724): rho-associated protein kinase 1 isoform X1 [K04514; EC 2.7.11.39]
* GNAI3 (102504487): guanine nucleotide-binding protein G(i) subunit alpha [K04630]
* GNAI1 (102518290): guanine nucleotide-binding protein G(i) subunit alpha-1 isoform X1 [K04630]
* GNAI2 (102522331): guanine nucleotide-binding protein G(i) subunit alpha-2 [K04630]
* CTNND1 (102516554): catenin (cadherin-associated protein), delta 1 [K05690]
* CTNNA2 (102513909): catenin alpha-2 isoform X3 [K05691]
* CTNNA1 (102519547): catenin alpha-1 [K05691]
* CTNNA3 (102520395): catenin alpha-3 isoform X1 [K05691]
* 102509393: actin, cytoplasmic 1 [K05692]
* ACTB (102514032): actin, cytoplasmic 1 [K05692]
* 102516333: LOW QUALITY PROTEIN: actin, clone 302 [K05692]
* ACTG1 (102519581): actin, cytoplasmic 2 [K05692]
* 116660822: actin, cytoplasmic 1-like isoform X1 [K05692]
* ACTN4 (102511098): alpha-actinin-4 isoform X6 [K05699]
* ACTN1 (102515180): alpha-actinin-1 isoform X1 [K05699]
* VCL (102522415): vinculin isoform X1 [K05700]
* AFDN (102514304): LOW QUALITY PROTEIN: afadin [K05702]
* ITGAL (102519794): integrin alpha-L isoform X4 [K05718]
* ITGB1 (102509512): integrin beta-1 isoform X1 [K05719]
* BCAR1 (102522119): breast cancer anti-estrogen resistance protein 1 isoform X1 [K05726]
* VAV2 (102509705): guanine nucleotide exchange factor VAV2 isoform X1 [K05730]
* VAV1 (102511438): proto-oncogene vav [K05730]
* VAV3 (102518740): LOW QUALITY PROTEIN: guanine nucleotide exchange factor VAV3 [K05730]
* ARHGAP35 (102513779): glucocorticoid receptor DNA-binding factor 1 [K05732]
* PXN (102517844): paxillin isoform X1 [K05760]
* MSN (102507120): moesin [K05763]
* PLCG2 (102514470): 1-phosphatidylinositol 4,5-bisphosphate phosphodiesterase gamma-2 isoform X1 [K05859; EC 3.1.4.11]
* PTK2B (102520664): protein-tyrosine kinase 2-beta isoform X1 [K05871; EC 2.7.10.2]
* CLDN15 (102506216): claudin-15 [K06087]
* CLDN12 (102508100): claudin-12 [K06087]
* CLDN25 (102508764): putative claudin-25 [K06087]
* CLDN3 (102514218): claudin-3 [K06087]
* CLDN4 (102514458): claudin-4 [K06087]
* CLDN23 (102514640): claudin-23 [K06087]
* CLDN2 (102515148): claudin-2 [K06087]
* CLDN1 (102516888): claudin-1 [K06087]
* CLDN16 (102517146): LOW QUALITY PROTEIN: claudin-16 [K06087]
* CLDN18 (102517174): claudin-18 isoform X1 [K06087]
* CLDN19 (102517227): claudin-19 isoform X2 [K06087]
* CLDN7 (102517494): claudin-7 [K06087]
* CLDN10 (102520318): claudin-10 isoform X1 [K06087]
* CLDN14 (102521251): claudin-14 [K06087]
* CLDN20 (102521570): LOW QUALITY PROTEIN: claudin-20 [K06087]
* 102521584: putative claudin-24 [K06087]
* CLDN6 (102522374): claudin-6 [K06087]
* CLDN9 (102522633): claudin-9 [K06087]
* CLDN17 (102523136): claudin-17 [K06087]
* CLDN11 (102523179): claudin-11 [K06087]
* CLDN8 (102523383): claudin-8 [K06087]
* 106730937: putative claudin-25 [K06087]
* CLDN34 (116656633): claudin-34 isoform X1 [K06087]
* 116660018: claudin-22-like [K06087]
* CLDN5 (116660982): claudin-5 [K06087]
* OCLN (102524099): occludin [K06088]
* F11R (102519828): junctional adhesion molecule A [K06089]
* VASP (102508023): vasodilator-stimulated phosphoprotein isoform X1 [K06274]
* ITGAM (102513083): integrin alpha-M [K06461]
* ITGB2 (102512225): integrin beta-2 [K06464]
* PECAM1 (102519609): platelet endothelial cell adhesion molecule [K06471]
* ITGA4 (102520363): integrin alpha-4 isoform X1 [K06483]
* ICAM1 (102509968): intercellular adhesion molecule 1 isoform X1 [K06490]
* THY1 (102509944): thy-1 membrane glycoprotein [K06514]
* CD99L2 (102521562): CD99 antigen-like protein 2 [K06520]
* CD99 (116662062): CD99 antigen isoform X1 [K06520]
* VCAM1 (102517976): vascular cell adhesion protein 1 isoform X1 [K06527]
* CDH5 (102512678): cadherin-5 isoform X1 [K06533]
* JAM2 (102508936): junctional adhesion molecule B isoform X1 [K06735]
* JAM3 (102519562): junctional adhesion molecule C [K06785]
* ESAM (102508804): endothelial cell-selective adhesion molecule isoform X2 [K06787]
* 102505930: tyrosine-protein phosphatase non-receptor type 11-like isoform X1 [K07293; EC 3.1.3.48]
* PTPN11 (102523889): tyrosine-protein phosphatase non-receptor type 11 isoform X1 [K07293; EC 3.1.3.48]
* ITK (102507570): tyrosine-protein kinase ITK\/TSK [K07363; EC 2.7.10.2]
* RAP1B (102524037): ras-related protein Rap-1b [K07836]
* RAC2 (102519112): ras-related C3 botulinum toxin substrate 2 isoform X1 [K07860]
* RHOH (102515453): Ras homolog gene family, member H [K07873]
* EZR (102523381): ezrin [K08007]
* 102509853: cytochrome b-245, alpha polypeptide [K08009]
* NCF2 (102511856): neutrophil cytosol factor 2 [K08010]
* NCF1 (102503581): neutrophil cytosol factor 1 [K08011]
* NCF4 (102521553): neutrophil cytosolic factor 4 [K08012]
* SIPA1 (102506453): signal-induced proliferation-associated gene 1 [K08013]
* RAPGEF3 (102524040): Rap guanine nucleotide exchange factor 3 [K08014]
* RASSF5 (102519008): ras association domain-containing protein 5 isoform X2 [K08015]
* TXK (102513750): tyrosine-protein kinase TXK isoform X1 [K08016; EC 2.7.10.2]
* CXCL12 (102515651): stromal cell-derived factor 1 isoform X1 [K10031]
* MYL2 (102509636): myosin regulatory light chain 2, ventricular/cardiac muscle isoform [K10351]
* MYL5 (102509719): myosin light chain 5 [K12753]
* MYL7 (102524212): myosin regulatory light chain 2, atrial isoform [K12754]
* MYL9 (102517225): myosin regulatory light polypeptide 9 [K12755]
* MYL10 (102506727): myosin regulatory light chain 10 [K12756]
* 102510666: myosin regulatory light chain 12B [K12757]
* 102511070: myosin regulatory light polypeptide 9 isoform X1 [K12757]
* MYL11 (102520437): myosin regulatory light chain 2, skeletal muscle isoform [K12758]
* ARHGAP5 (102515627): Rho GTPase-activating protein 5 [K13709]
* ROCK2 (102512572): rho-associated protein kinase 2 isoform X1 [K17388; EC 2.7.11.39]
* PRKCB (102511859): protein kinase C beta type isoform X1 [K19662; EC 2.7.11.13]
* PRKCG (102513516): protein kinase C gamma type [K19663; EC 2.7.11.13]
* CYBB (102517434): cytochrome b-245 heavy chain [K21421; EC 1.-.-.-]

This pathway is Leukocyte transendothelial migration - Camelus ferus (Wild Bactrian camel).
KEGG pathway cfr04670
Class: Organismal Systems > Immune system

Leukocyte migaration from the blood into tissues is vital for immune surveillance and inflammation. During this diapedesis of leukocytes, the leukocytes bind to endothelial cell adhesion molecules (CAM) and then migrate across the vascular endothelium. A leukocyte adherent to CAMs on the endothelial cells moves forward by leading-edge protrusion and retraction of its tail. In this process, alphaL /beta2 integrin activates through Vav1, RhoA, which subsequently activates the kinase p160ROCK. ROCK activation leads to MLC phosphorylation, resulting in retraction of the actin cytoskeleton. Moreover, Leukocytes activate endothelial cell signals that stimulate endothelial cell retraction during localized dissociation of the endothelial cell junctions. ICAM-1-mediated signals activate an endothelial cell calcium flux and PKC, which are required for ICAM-1 dependent leukocyte migration. VCAM-1 is involved in the opening of the "endothelial passage" through which leukocytes can extravasate. In this regard, VCAM-1 ligation induces NADPH oxidase activation and the production of reactive oxygen species (ROS) in a Rac-mediated manner, with subsequent activation of matrix metallopoteinases and loss of VE-cadherin-mediated adhesion.
